Vitamins and Cofactor Biosynthesis in Allosalinactinospora lopnorensis CA15 2
Subsystem of EMBL GEMs Allosalinactinospora lopnorensis CA15 2, a genome-scale metabolic model of Allosalinactinospora lopnorensis CA15 2. It holds 4 reactions and 4 genes.
The model file names no subsystems; reactions are grouped by the subsystem or pathway that their identifiers have in BiGG, VMH, KEGG or MetaCyc, so a group may be only a fragment of its pathway.

reaction | equation | compartment | EC | gene rule | PMID
Acyl Carrier Protein Synthase | Coenzyme A + H2O => 2 H+ + Pantetheine 4'-phosphate + Adenosine 3',5'-bisphosphate | cytosol | 3.6.1.- | WP_046469212.1 | -
2C-methyl-D-erythritol 2,4 cyclodiphosphate dehydratase | 2-C-methyl-D-erythritol 2,4-cyclodiphosphate + H+ + Ferredoxin (reduced form 4:2) => 1-hydroxy-2-methyl-2-(E)-butenyl 4-diphosphate + H2O + Ferredoxin (oxidized form 4:2) | cytosol | - | WP_046468127.1 | -
5,10-methylenetetrahydrofolate reductase (FADH2) | Flavin adenine dinucleotide reduced + H+ + 5,10-Methylenetetrahydrofolate => 5-Methyltetrahydrofolate + Flavin adenine dinucleotide oxidized | cytosol | 1.7.99.5 | WP_046471772.1 | -
Phosphopantothenate-cysteine ligase | D-4'-Phosphopantothenate + CTP + L-Cysteine => N-((R)-4-Phosphopantothenoyl)-L-cysteine + CDP + H+ + Phosphate | cytosol | 6.3.2.5 | WP_046470968.1 | -

Genes: WP_046469212.1, WP_046468127.1, WP_046471772.1, WP_046470968.1